Viral life cycle - HIV-1 - Dactylosporangium aurantiacum
KEGG pathway daur03250
Organism: Dactylosporangium aurantiacum (Prokaryotes > Bacteria > Actinomycetota > Dactylosporangium)
Projected from a reference pathway through KEGG orthologs, so not all of it need apply to this organism.
Class: Genetic Information Processing > Information processing in viruses

[Genes]
- Daura_50930: peptidylprolyl isomerase [K03767; EC 5.2.1.8]
